Citrobacter_sedlakii_119_SEED_model (linsalrob/PyFBA): Pyruvate metabolism
Organism: Citrobacter sedlakii
13 reactions.
The model file names no subsystems; reactions are grouped by the subsystem or pathway that their identifiers have in BiGG, VMH, KEGG or MetaCyc, so a group may be only a fragment of its pathway.

- (R)-S-Lactoylglutathione <=> GSH + 2-Oxopropanal in the cytosol. S Lactoylglutathione methylglyoxal lyase isomerizing (EC 4.4.1.5), encoded by unknown gene.
- Acetylphosphate + H2O => 2 H+ + Phosphate + Acetate in the cytosol. Acetyl phosphate phosphohydrolase (EC 3.6.1.7), encoded by unknown gene.
- L-Lactaldehyde + H2O + NAD <=> 2 H+ + L-Lactate + NADH in the cytosol. (S)-lactaldehyde:NAD+ oxidoreductase (EC 1.2.1.21), encoded by unknown gene.
- Formate + Acetyl-CoA <=> Pyruvate + CoA in the cytosol. Acetyl-CoA:formate C-acetyltransferase (EC 2.3.1.54), encoded by unknown gene.
- 2 Cytochrome c3+ + D-Lactate <=> 2 H+ + Pyruvate + 2 Cytochrome c2+ in the cytosol. Lactate ferricytochrome c 2 oxidoreductase (EC 1.1.2.5), encoded by unknown gene.
- NAD + D-Lactate <=> H+ + Pyruvate + NADH in the cytosol. Lactate NAD oxidoreductase (EC 1.1.1.28), encoded by unknown gene.
- ATP + Pyruvate + H2O => H+ + AMP + Phosphate + Phosphoenolpyruvate in the cytosol. ATP:pyruvate,water phosphotransferase (EC 2.7.9.2), encoded by unknown gene.
- 2 H+ + Oxaloacetate + Phosphate <=> H2O + CO2 + Phosphoenolpyruvate in the cytosol. Orthophosphate:oxaloacetate carboxyl-lyase (phosphorylating) (EC 4.1.1.31), encoded by unknown gene.
- H2O + Glyoxalate + Acetyl-CoA => L-Malate + H+ + CoA in the cytosol. L-Malate glyoxylate-lyase (CoA-acetylating) (EC 2.3.3.9), encoded by unknown gene.
- L-Malate + NADP => Pyruvate + CO2 + NADPH in the cytosol. (S)-Malate:NADP+ oxidoreductase(oxaloacetate-decarboxylating) (EC 4.1.1.3), encoded by unknown gene.
- L-Malate + FAD <=> Oxaloacetate + FADH2 in the cytosol. (S)-Malate:(acceptor) oxidoreductase (EC 1.1.99.16), encoded by unknown gene.
- L-Malate + NAD => Pyruvate + CO2 + NADH in the cytosol. (S)-Malate:NADP+ oxidoreductase(oxaloacetate-decarboxylating) (EC 4.1.1.3), encoded by unknown gene.
- H2O + (R)-S-Lactoylglutathione => H+ + GSH + D-Lactate in the cytosol. S-(2-Hydroxyacyl)glutathione hydrolase (EC 3.1.2.6), encoded by unknown gene.